Beta-carotene biosynthesis in Phialocephala subalpina

Class: Carotenoid biosynthesis. Proteins placed by automatic annotation (unreviewed entries).

Member: lycopene beta-cyclase (EC 5.5.1.19); 15-cis-phytoene synthase (EC 2.5.1.32). Genes: PAC_13844 (A0A1L7XG70)
  all-trans-lycopene = gamma-carotene [RHEA:32219]
  gamma-carotene = all-trans-beta-carotene [RHEA:32239]
  2 (2E,6E,10E)-geranylgeranyl diphosphate = 15-cis-phytoene + 2 diphosphate [RHEA:34475]
